Prephenate biosynthesis in Vigna unguiculata

Class: Metabolic intermediate biosynthesis. Proteins placed by automatic annotation (unreviewed entries).

Sub-pathway: prephenate from chorismate
Step 1 of 1: chorismate mutase (EC 5.4.99.5). Genes: DEO72_LG4g1316 (A0A4D6LPA5), DEO72_LG5g721 (A0A4D6LW19), DEO72_LG7g508 (A0A4D6ME33), DEO72_LG7g507 (A0A4D6MGW4), DEO72_LG11g3320 (A0A4D6NWP2)
  chorismate = prephenate [RHEA:13897]
